Organism: Homo sapiens
Evidence: text mining, prediction, high-throughput screens or automatic expansion of pathway diagrams; not curated as such by hand

Text-mined or predicted regulation:
- ATM (Serine-protein kinase ATM) acts on [this gene product] [NetworKIN; PMID 17570479]
- CDK1 (Cyclin-dependent kinase 1) acts on [this gene product] [NetworKIN; PMID 17570479]
- CDK2 (Cyclin-dependent kinase 2) acts on [this gene product] [NetworKIN; PMID 17570479]
- GSK3B (Glycogen synthase kinase-3 beta) acts on [this gene product] [NetworKIN; PMID 17570479]
- MAPK10 (Mitogen-activated protein kinase 10) acts on [this gene product] [NetworKIN; PMID 17570479]
- MAPK9 (Mitogen-activated protein kinase 9) acts on [this gene product] [NetworKIN; PMID 17570479]
- PRKACB (cAMP-dependent protein kinase catalytic subunit beta) acts on [this gene product] [NetworKIN; PMID 17570479]
- PRKCB (Protein kinase C beta type) acts on [this gene product] [NetworKIN; PMID 17570479]
- PRKDC (DNA-dependent protein kinase catalytic subunit) acts on [this gene product] [NetworKIN; PMID 17570479]
- PRKG1 (cGMP-dependent protein kinase 1) acts on [this gene product] [NetworKIN; PMID 17570479]
- RPS6KA3 (Ribosomal protein S6 kinase alpha-3) acts on [this gene product] [NetworKIN; PMID 17570479]
- AR (Androgen receptor) regulates transcription of [this gene product] [HTRIdb, ReMap, DoRothEA confidence D; PMID 20610535]
- EGR1 (Early growth response protein 1) induces transcription of [this gene product] [ExTRI, PAZAR, DoRothEA confidence D; PMID 24603130]
- FOS (Protein c-Fos) induces transcription of [this gene product] [ExTRI, PAZAR, ReMap, DoRothEA confidence B; PMID 7568884]
- HIF1A (Hypoxia-inducible factor 1-alpha) regulates transcription of [this gene product] [HTRIdb, PAZAR, DoRothEA confidence D; PMID 19828020]
- Transcription factors without a cited paper, each regulates transcription of [this gene product]: AHR, ARID2, ARID3A, ASCL1, ATF2, ATF3, BACH2, BATF, BCL11A, BCL6, BHLHE40, BMAL1, CDX2, CEBPB, CEBPD, CEBPG, CLOCK, CREB1, CREB3, CREM, CXXC4, E2F6, ELF1, ELF3, ESRRA, ETV1, ETV4, ETV6, FLI1, FOSL1, FOSL2, FOXA2, FOXK2, FOXM1, FOXO1, FOXP1, GABPA, GATA1, GATA4, GATA6, GFI1B, GLYR1, GRHL2, GTF2B, HBP1, HMBOX1, HNF1B, HNF4G, IKZF1, IRF1, IRF4, JUN, JUNB, JUND, KDM5B, KLF4, KLF5, KLF6, LYL1, MAF, MAX, MEF2A, MXI1, MYB, MYBL2, MYC, MYOD1, NANOG, NFATC1, NFE2L2, NFIC, NR2F6, NR4A1, ONECUT1, OTX2, PAX5, PAX6, PAX8, PBX2, PBX3, PDX1, PKNOX1, POU2F2, PPARG, PROX1, RBPJ, RELA, REST, RUNX2, RUNX3, RXRA, SMAD1, SMAD3, SMAD5, SOX13, SOX6, SOX9, SP1, SP4, SPIB, STAT3, TBP, TBX21, TCF12, TCF3, TCF7L2, TEAD4, TERF1, TERF2, TFAP4, TGIF2, TP73, TWIST1, USF1, USF2, VDR, YY1, ZBED1, ZBTB7A, ZHX2, ZNF175, ZNF384, ZNF584, ZNF589, ZNF644, ZNF750 [ReMap, DoRothEA confidence D]; CEBPA, E2F1, FOXA1, GATA2, GATA3, HNF4A, MITF, RUNX1, SPI1, TAL1, TFAP2C [PAZAR, ReMap, DoRothEA confidence B]; CTCF, E2F4, ESR1, PRDM14, SOX2, TP53 [PAZAR, DoRothEA confidence D]; CUX1, ZNF143 [JASPAR, ReMap, DoRothEA confidence C]; EBF1, ERG, MEIS2, NR2F2, NR3C1, PGR, TEAD1, ZEB1, ZEB2 [ARACNe-GTEx, ReMap, DoRothEA confidence C]; ETS1 [ARACNe-GTEx, PAZAR, ReMap, DoRothEA confidence B]; MEIS1, POU5F1, SOX10, STAT5A [HOCOMOCO, ReMap, DoRothEA confidence C]; STAT1 [ENCODE-proximal, PAZAR, DoRothEA confidence D]; TCF4 [ARACNe-GTEx, HOCOMOCO, ReMap, DoRothEA confidence B]
- Phosphorylation at Thr999 by PRKG1 [KEA; PMID 17570479]
- Phosphorylation at Ser1918 by PRKACB [KEA; PMID 17570479]
- Phosphorylation at Ser2102 by CDK2 [KEA; PMID 17570479]; GSK3B [KEA; PMID 17570479]; MAPK10 [KEA; PMID 17570479]; RPS6KA3 [KEA; PMID 17570479]
- Phosphorylation at Ser2115 by ATM [KEA; PMID 17570479]; PRKDC [KEA; PMID 17570479]
- Phosphorylation at Ser2128 by ATM [KEA; PMID 17570479]; PRKDC [KEA; PMID 17570479]
- Phosphorylation at Ser2138 by GSK3B [KEA; PMID 17570479]; MAPK14 [KEA; PMID 17570479]
- Phosphorylation at Ser2160 by PRKCB [KEA; PMID 17570479]; RPS6KA3 [KEA; PMID 17570479]
- Phosphorylation at Ser2164 by CDK1 [KEA; PMID 17570479]; GSK3B [KEA; PMID 17570479]
- Phosphorylation at Ser2165 by CDK1 [KEA; PMID 17570479]; GSK3B [KEA; PMID 17570479]
- Phosphorylation at Ser2169 by CDK2 [KEA; PMID 17570479]; GSK3B [KEA; PMID 17570479]; MAPK9 [KEA; PMID 17570479]

Target: SPTBN1
Identifier: Q01082
Protein name: Spectrin beta chain, non-erythrocytic 1